# Photosynthesis > photophosphorylation > photosystem II > photosynthetic acclimation > non-photochemical quenching (NPQ) > qE/qZ-type quenching > pH-sensor protein (PsbS)

Organism: Anthoceros agrestis
Source: MapMan bin assignment (PLAZA 5.0)

Genes assigned to this bin (1):
- AagrBONN_evm.TU.Sc2ySwM_368.1869

Identifier: 1.1.1.5.3.1.1
Parent bin: Photosynthesis > photophosphorylation > photosystem II > photosynthetic acclimation > non-photochemical quenching (NPQ) > qE/qZ-type quenching
